Protein biosynthesis > mRNA quality control > NGD No-Go Decay
Brassica napus, MapMan bin assignment (PLAZA 5.0)

Identifier: 17.3.3
Parent bin: Protein biosynthesis > mRNA quality control
Child terms with annotated genes: Protein biosynthesis > mRNA quality control > NGD No-Go Decay > DOM34-HBS1 aberrant mRNA detection complex (9); Protein biosynthesis > mRNA quality control > NGD No-Go Decay > Ribosome-associated Quality Control (RQC) complex (10); Protein biosynthesis > mRNA quality control > NGD No-Go Decay > peptidyl-tRNA hydrolase (VMS1) (1)

Protein biosynthesis > mRNA quality control > NGD No-Go Decay > DOM34-HBS1 aberrant mRNA detection complex (9):
C02p04560 A02p00570 A03p04670 A03p57410 A08p10310 A01p18940 C03p05380 C01p23890 C07p55620

Protein biosynthesis > mRNA quality control > NGD No-Go Decay > Ribosome-associated Quality Control (RQC) complex (10):
A03p12250, A03p27560, A04p34720, A05p00940, A10p15850, C03p14380, C03p33270, C04p01080, C04p72500, C09p50300

Protein biosynthesis > mRNA quality control > NGD No-Go Decay > peptidyl-tRNA hydrolase (VMS1) (1):
- C08p53940
